# Photosynthesis > photophosphorylation > photosystem II > photosynthetic acclimation > regulatory acetylation

Organism: Lonicera japonica
Source: MapMan bin assignment (PLAZA 5.0)

Photosynthesis > photophosphorylation > photosystem II > photosynthetic acclimation > regulatory acetylation > lysine acetyltransferase (NSI) (1):
- Lj2A56T95

Identifier: 1.1.1.5.2
Parent bin: Photosynthesis > photophosphorylation > photosystem II > photosynthetic acclimation
Child terms with annotated genes: Photosynthesis > photophosphorylation > photosystem II > photosynthetic acclimation > regulatory acetylation > lysine acetyltransferase (NSI) (1)
